Organism: Beta vulgaris subsp. vulgaris
Source: SugarbeetCyc enzyme list, placed on PMN pathways by enzyme name (computationally predicted pathway/genome database)

Steps:
1. violaxanthin => trans-neoxanthin (EC 5.3.99.9)
   enzyme: neoxanthin synthase, encoded by BV2_026900_YYOI
2. trans-neoxanthin => 9'-cis-neoxanthin (EC 5.2.1)
   no enzyme is linked to this step in the database
3. 9'-cis-neoxanthin + dioxygen => 2-cis,4-trans-xanthoxin + (3S,5R,6R)-3,5-dihydroxy-6,7-didehydro-5,6-dihydro-12'-apo-β-caroten-12'-al (EC 1.13.11.51)
   enzyme: 9-cis-epoxycarotenoid dioxygenase, encoded by BV9_204380_SXFY, BV4_094240_TEXX, BV_004050_XZZO, BV5_107230_QTIX
4. 2-cis,4-trans-xanthoxin + NAD+ => (+)-cis-abscisic aldehyde + NADH + H+ (EC 1.1.1.288)
   enzyme: xanthoxin dehydrogenase, encoded by BV7_157880_UKRE, BV7_175530_WDFQ, BV2_034980_ESOU, BV3_055220_OSMQ, BV3_055230_XOFA
5. (+)-cis-abscisic aldehyde + H2O + dioxygen => H+ + 2-cis-abscisate + hydrogen peroxide (EC 1.2.3.14)
   no enzyme is linked to this step in the database

Genes (10): BV2_026900_YYOI, BV9_204380_SXFY, BV4_094240_TEXX, BV_004050_XZZO, BV5_107230_QTIX, BV7_157880_UKRE, BV7_175530_WDFQ, BV2_034980_ESOU, BV3_055220_OSMQ, BV3_055230_XOFA

Pathway name: abscisic acid biosynthesis

Identifier: PWY-695
Synonyms: ABA synthesis
Pathway class: Abscisic Acid Biosynthesis
Linked pathways: 2-cis-abscisate -> abscisic acid degradation to phaseic acid -> abscisic acid degradation by glucosylation
Expected taxonomic range: Embryophyta
Evidence in the reference record: experimental
References: PMID 15862093, 12692318

Summary (from the reference record of this pathway):
Abscisic acid was initially thought to induce abscission of leaves. Now, however, abscission is known to be regulated by ethylene. Accumulation of ABA during seed development has been associated with maturation of the seed, development of desiccation tolerance and suppression of vivipary. Rapid increases of ABA has also been linked to water stress-induced closure of stomata. (Buchanan et al, Biochemistry and Molecular Biology of Plants).
